MapMan bin: Coenzyme metabolism > tetrapyrrole biosynthesis > uroporphyrinogen III formation > uroporphyrinogen III synthase
Species: Manihot esculenta
Database: MapMan bin assignment (MapMan store resource 540)
Identifier: 7.12.2.3
Parent bin: Coenzyme metabolism > tetrapyrrole biosynthesis > uroporphyrinogen III formation

Genes assigned to this bin (2):
- LOC110614517 (uroporphyrinogen-III synthase, chloroplastic)
- LOC110605855 (uroporphyrinogen-III synthase, chloroplastic)
